Organism: Aegilops tauschii
Source: MapMan bin assignment (PLAZA 5.0)

NADPH-dependent (3):
AET2Gv20263400, AET6Gv20701800, AET7Gv20566900

Ferredoxin-dependent (FTR) complex (1):
AET2Gv20836400

MapMan bin: Redox homeostasis > thiol-based redox regulation > thioredoxin reductase activities
Identifier: 10.4.1
Parent bin: Redox homeostasis > thiol-based redox regulation
Child terms with annotated genes: Redox homeostasis > thiol-based redox regulation > thioredoxin reductase activities > NADPH-dependent thioredoxin reductase (3); Redox homeostasis > thiol-based redox regulation > thioredoxin reductase activities > ferredoxin-dependent thioredoxin reductase (FTR) complex (1)
